Neuroactive ligand-receptor interaction - Vespula pensylvanica (western yellowjacket)
KEGG pathway vps04080
Organism: Vespula pensylvanica (western yellowjacket) (Eukaryotes > Animals > Insects > Hymenoptera)
Derived from the reference map by orthology, which does not show that the pathway is active here.
Class: Environmental Information Processing > Signaling molecules and interaction

[Interactions and regulation (reference wiring, genes placed by orthology)]
* Acetylcholine activates mAChR-A/mAChR-B.
* Dopamine activates Dop1/Dop2R/Dop1R2.
* 122626865 [AVP] activates 122631445 [AVPR1A].
* Calcitonin activates Dh31-R.
* 122628634 [LYPD6B] activates 122629842 [CHRNA2].
* N-Acetylaspartylglutamate activates Nmdar1/Nmdar2/122637614 [GRIN3A].
* 4-Aminobutanoate activates Grd group (Grd, Lcch3, Rdl, 122627102 [GABRA]).
* Acetylcholine activates 122629842 [CHRNA2].
* Serotonin activates 5-HT1 group (5-HT1, 5-HT2B, 5-HT2A, 5-HT7).
* L-Glutamate activates GluRIB group (GluRIB, Nmdar1, Nmdar2, 122637614 [GRIN3A]).
* L-Aspartate activates GluRIB group.
* L-Cysteate activates GluRIB group.
* L-Homocysteic acid activates GluRIB group.
* Prostaglandin E2 activates 122629446 [PTGER4].
* Porphyrin activates Tspo.
* L-Glutamate/L-Aspartate/L-Cysteate activates mGluR/122636439 [GRM7]/122635617 [GRM8].
* Adenosine activates 122626859 [ADORA1]/122633322 [ADORA2A].
* 4-Aminobutanoate activates GABA-B-R1/GABA-B-R2/GABA-B-R3.
* Progesterone activates MSBP.
* Progesterone activates MSBP.

[Genes]
* 122626859: histamine H2 receptor-like isoform X1 [K04265]
* 122626865: neurophysin 1-like [K05242]
* 122627055: free fatty acid receptor 4-like isoform X1 [K08375]
* 122627102: gamma-aminobutyric acid receptor subunit alpha-6 isoform X1 [K05175]
* Lcch3 (122627116): gamma-aminobutyric acid receptor subunit beta-like [K05181]
* 122627142: secretin receptor-like isoform X1 [K04585]
* 5-HT2B (122627492): alpha-2C adrenergic receptor isoform X1 [K04157]
* Dh44-R1 (122628258): diuretic hormone receptor-like isoform X1 [K04578]
* 122628306: somatostatin receptor type 4-like [K04282]
* 122628634: uncharacterized protein LOC122628634 [K25368]
* 122628984: pyrokinin-1 receptor-like [K05052]
* 122629238: neuropeptides capa receptor-like isoform X1 [K05052]
* 5-HT7 (122629319): 5-hydroxytryptamine receptor 1-like isoform X1 [K04163]
* 122629446: LOW QUALITY PROTEIN: prostaglandin E2 receptor EP2 subtype [K04261]
* 122629456: parathyroid hormone/parathyroid hormone-related peptide receptor-like isoform X1 [K04585]
* 122629499: neuropeptides capa receptor-like [K05052]
* GABA-B-R1 (122629647): gamma-aminobutyric acid type B receptor subunit 1 isoform X1 [K04615]
* Nmdar2 (122629699): glutamate receptor ionotropic, NMDA 2B isoform X1 [K05210]
* 122629842: neuronal acetylcholine receptor subunit beta-3-like isoform X1 [K04804]
* GABA-B-R2 (122630278): gamma-aminobutyric acid type B receptor subunit 2 isoform X1 [K04615]
* 122630733: chymotrypsin-2-like [K01312; EC 3.4.21.4]
* 5-HT1 (122630799): 5-hydroxytryptamine receptor 2B-like [K04153]
* 122630959: orexin receptor type 1-like isoform X1 [K04239]
* 122630991: trypsin-7-like [K01312; EC 3.4.21.4]
* 122630992: trypsin-2-like [K01312; EC 3.4.21.4]
* 5-HT2A (122631004): 5-hydroxytryptamine receptor 2A [K04157]
* 122631107: tachykinin-like peptides receptor 86C isoform X1 [K04224]
* mAChR-A (122631122): muscarinic acetylcholine receptor DM1 isoform X1 [K04131]
* Dop1 (122631213): dopamine receptor 1 [K04144]
* 122631291: trypsin-3-like [K01312; EC 3.4.21.4]
* 122631445: vasopressin V1a receptor-like [K04226]
* Tspo (122631782): translocator protein [K05770]
* mGluR (122631916): metabotropic glutamate receptor [K04606]
* 122632888: probable G-protein coupled receptor B0563.6 [K04211]
* Nmdar1 (122633069): glutamate [NMDA] receptor subunit 1 isoform X1 [K05208]
* 122633149: trypsin-7-like [K01312; EC 3.4.21.4]
* GABA-B-R3 (122633201): gamma-aminobutyric acid type B receptor subunit 2 [K04615]
* 122633322: 5-hydroxytryptamine receptor 1D-like isoform X1 [K04266]
* 122633838: neuropeptide SIFamide receptor-like [K08375]
* 122633914: tachykinin-like peptides receptor 99D isoform X1 [K04224]
* Rdl (122634894): gamma-aminobutyric acid receptor subunit beta isoform X1 [K05181]
* GluRIB (122634984): glutamate receptor 1 isoform X1 [K05199]
* Grd (122635259): gamma-aminobutyric acid receptor alpha-like isoform X1 [K05175]
* Dop1R2 (122635302): dopamine receptor 2-like isoform X1 [K04148]
* ETHR (122635412): growth hormone secretagogue receptor type 1-like [K04284]
* 122635617: metabotropic glutamate receptor 8-like isoform X1 [K04610]
* CCAP-R (122635679): cardioacceleratory peptide receptor-like isoform X1 [K08376]
* Dh31-R (122636066): calcitonin gene-related peptide type 1 receptor-like isoform X1 [K04577]
* Dop2R (122636292): dopamine D2-like receptor isoform X1 [K04145]
* 122636439: metabotropic glutamate receptor 2-like isoform X1 [K04609]
* MSBP (122637307): membrane-associated progesterone receptor component 1-like [K17278]
* 122637614: uncharacterized protein LOC122637614 isoform X1 [K05213]
* mAChR-B (122637757): muscarinic acetylcholine receptor M5 [K04131]
* 122638042: trypsin-2-like [K01312; EC 3.4.21.4]
